Urea cycle in Papilio machaon

Class: Nitrogen metabolism. Proteins placed by automatic annotation (unreviewed entries).

Sub-pathway: (N(omega)-L-arginino)succinate from L-aspartate and L-citrulline
Step 1 of 1: argininosuccinate synthase (EC 6.3.4.5). Genes: RR48_11739 (A0A194QMD4)
  L-citrulline + L-aspartate + ATP = 2-(N(omega)-L-arginino)succinate + AMP + diphosphate + H(+) [RHEA:10932]

Sub-pathway: L-ornithine and urea from L-arginine
Step 1 of 1: arginase (EC 3.5.3.1). Genes: RR48_04655 (A0A0N1PI57)
  L-arginine + H2O = urea + L-ornithine [RHEA:20569]
